Organism: Natronincola peptidivorans. Proteins placed by automatic annotation (unreviewed entries).

Member: glucosamine-1-phosphate N-acetyltransferase (EC 2.3.1.157); UDP-N-acetylglucosamine diphosphorylase (EC 2.7.7.23). Genes: glmU (SAMN05660297_01748, A0A1I0CU36)
  alpha-D-glucosamine 1-phosphate + acetyl-CoA = N-acetyl-alpha-D-glucosamine 1-phosphate + CoA + H(+) [RHEA:13725]
  N-acetyl-alpha-D-glucosamine 1-phosphate + UTP + H(+) = UDP-N-acetyl-alpha-D-glucosamine + diphosphate [RHEA:13509]

Pathway: LPS lipid A biosynthesis (bacterial outer membrane biogenesis) in Natronincola peptidivorans.
